A KEGG organism pathway
Organism: Sphaerochaeta associata (Prokaryotes > Bacteria > Spirochaetota > Sphaerochaeta)
Projected from a reference pathway through KEGG orthologs, so not all of it need apply to this organism.

[Reaction sequence 1]
(1) 3-Phospho-D-glycerate => 3-Phosphonooxypyruvate. 3-Phospho-D-glycerate + NAD+ <=> 3-Phosphonooxypyruvate + NADH + H+ (R01513, EC 1.1.1.95). Catalysed by D-3-phosphoglycerate dehydrogenase / 2-oxoglutarate reductase: MUG09_04240, MUG09_09220.
(2) 3-Phosphonooxypyruvate => O-Phospho-L-serine. O-Phospho-L-serine + 2-Oxoglutarate <=> 3-Phosphonooxypyruvate + L-Glutamate (R04173, EC 2.6.1.52). Catalysed by phosphoserine aminotransferase: serC (MUG09_09215).
(3) O-Phospho-L-serine => L-Serine. O-Phospho-L-serine + H2O <=> L-Serine + Orthophosphate (R00582, EC 3.1.3.3). Catalysed by phosphoserine / homoserine phosphotransferase: thrH (MUG09_05080).

[Reaction sequence 2 (genes listed for only part of it)]
(1) D-Ribulose 5-phosphate + Formaldehyde => D-arabino-Hex-3-ulose 6-phosphate. Reaction R05338. No gene is listed for this step.
(2) D-arabino-Hex-3-ulose 6-phosphate => D-Fructose 6-phosphate. Reaction R05339. No gene is listed for this step.
(3) D-Fructose 6-phosphate => D-Fructose 1,6-bisphosphate. ATP + D-Fructose 6-phosphate <=> ADP + D-Fructose 1,6-bisphosphate (R00756, EC 2.7.1.11). Catalysed by 6-phosphofructokinase 1: MUG09_15565.
(4) D-Fructose 1,6-bisphosphate <=> D-Glyceraldehyde 3-phosphate. D-Fructose 1,6-bisphosphate <=> Glycerone phosphate + D-Glyceraldehyde 3-phosphate (R01068, EC 4.1.2.13). Catalysed by fructose-bisphosphate aldolase, class II: MUG09_10150, MUG09_16185, MUG09_16280.

[Further reactions]
  Glycine => L-Serine. 5,10-Methylenetetrahydrofolate + Glycine + H2O <=> Tetrahydrofolate + L-Serine (R00945, EC 2.1.2.1). Catalysed by glycine hydroxymethyltransferase: MUG09_11600.
  Hydroxypyruvate => D-Glycerate. D-Glycerate + NAD+ <=> Hydroxypyruvate + NADH + H+ (R01388, EC 1.1.1.29). Catalysed by glycerate dehydrogenase: MUG09_00895.
  2-Phospho-D-glycerate <=> Phosphoenolpyruvate. 2-Phospho-D-glycerate <=> Phosphoenolpyruvate + H2O (R00658, EC 4.2.1.11). Catalysed by enolase 1/2/3: eno (MUG09_01135), eno (MUG09_12375).
  Acetate <=> Acetyl phosphate. ATP + Acetate <=> ADP + Acetyl phosphate (R00315, EC 2.7.2.1). Catalysed by acetate kinase: MUG09_09350.
  Acetyl phosphate <=> Acetyl-CoA. Acetyl-CoA + Orthophosphate <=> CoA + Acetyl phosphate (R00230, EC 2.3.1.8). Catalysed by phosphate acetyltransferase: pta (MUG09_10655).
  (2R)-3-Sulfolactate => 3-Sulfopyruvate. (2R)-3-Sulfolactate + NAD+ <=> 3-Sulfopyruvate + NADH + H+ (R07136, EC 1.1.1.337). Catalysed by L-2-hydroxycarboxylate dehydrogenase (NAD+): MUG09_03720, MUG09_13845.
  CO2 <=> CO. CO + H2O + 2 Oxidized ferredoxin <=> CO2 + 2 Reduced ferredoxin + 2 H+ (R07157, EC 1.2.7.4). Catalysed by anaerobic carbon-monoxide dehydrogenase iron sulfur subunit: MUG09_00545.
  L-Serine => 5,10-Methylenetetrahydromethanopterin. L-Serine + 5,6,7,8-Tetrahydromethanopterin <=> 5,10-Methylenetetrahydromethanopterin + Glycine + H2O (R09099, EC 2.1.2.1). Catalysed by glycine hydroxymethyltransferase: MUG09_11600.
  2-Phospho-D-glycerate <=> 3-Phospho-D-glycerate (R01518, EC 5.4.2.12). Catalysed by 2,3-bisphosphoglycerate-independent phosphoglycerate mutase: gpmI (MUG09_00130).

This pathway is Methane metabolism - Sphaerochaeta associata.
KEGG pathway sass00680
Class: Metabolism > Energy metabolism

[Modules complete in this genome]
  Serine biosynthesis, glycerate-3P => serine (M00020)
